Regulon: LOC103332194 targets
Species: Prunus mume
Database: PlantRegMap
Product: transcription factor MTB1-like
Method: promoter scan with the factor's binding motif, no further support

Genes with the motif in their promoter (88):
LOC103318568, LOC103318679, LOC103318692, LOC103318765, LOC103319494, LOC103319694, LOC103319716, LOC103319754, LOC103320299, LOC103320610, LOC103321231, LOC103322185, LOC103322634, LOC103322649, LOC103322803, LOC103322922, LOC103323400, LOC103323552, LOC103323920, LOC103324044, LOC103324534, LOC103325297, LOC103325968, LOC103326369, LOC103326686,
LOC103327446, LOC103327447, LOC103327834, LOC103327882, LOC103328034, LOC103328139, LOC103328953, LOC103329185, LOC103329627, LOC103330293, LOC103330309, LOC103330579, LOC103331697, LOC103331979, LOC103331990, LOC103332268, LOC103332481, LOC103332937, LOC103332973, LOC103332974, LOC103333080, LOC103333363, LOC103334636, LOC103335362, LOC103335465,
LOC103335492, LOC103335523, LOC103335685, LOC103335706, LOC103336140, LOC103336499, LOC103336636, LOC103336641, LOC103336642, LOC103336711, LOC103336853, LOC103336871, LOC103337181, LOC103337463, LOC103337999, LOC103339434, LOC103339518, LOC103339527, LOC103340206, LOC103340373, LOC103340554, LOC103340856, LOC103341084, LOC103341233, LOC103341948,
LOC103342040, LOC103342295, LOC103342328, LOC103342336, LOC103342442, LOC103342475, LOC103343060, LOC103344140, LOC103344185, LOC103344469, LOC107880720, TRNAP-AGG, TRNAS-GCU
